Organism: Lotus japonicus
Source: MapMan bin assignment (PLAZA 5.0)

Genes assigned to this bin (8):
Lj1g0008183 Lj4g0009453 Lj5g0012373 Lj4g0004179 Lj6g0019439 LjContig00141g0008434 LjContig00312_ERROPOS870357g0009722 Lj1g0024277

MapMan bin: Protein modification > phosphorylation > protein serine/threonine phosphatase superfamily > PPM/PP2C Mn/Mg-dependent phosphatase families > clade A phosphatase
Identifier: 18.4.25.2.1
Parent bin: Protein modification > phosphorylation > protein serine/threonine phosphatase superfamily > PPM/PP2C Mn/Mg-dependent phosphatase families
